L-homocysteine biosynthesis in Mariprofundus erugo

Class: Amino-acid biosynthesis. Proteins placed by automatic annotation (unreviewed entries).

Sub-pathway: L-homocysteine from S-adenosyl-L-homocysteine
Step 1 of 1: adenosylhomocysteinase (EC 3.13.2.1). Genes: ahcY (FEF65_08885, A0A5R9GSM7)
  S-adenosyl-L-homocysteine + H2O = L-homocysteine + adenosine [RHEA:21708]
